Fatty acid beta-oxidation in Caballeronia hypogeia

Class: Lipid metabolism. Proteins placed by automatic annotation (unreviewed entries).

Member: long-chain-acyl-CoA dehydrogenase (EC 1.3.8.8); medium-chain acyl-CoA dehydrogenase (EC 1.3.8.7). Genes: AWB79_04665 (A0A158C3F2)
  a long-chain 2,3-saturated fatty acyl-CoA + oxidized [electron-transfer flavoprotein] + H(+) = a long-chain (2E)-enoyl-CoA + reduced [electron-transfer flavoprotein] [RHEA:17721]
  a medium-chain 2,3-saturated fatty acyl-CoA + oxidized [electron-transfer flavoprotein] + H(+) = a medium-chain (2E)-enoyl-CoA + reduced [electron-transfer flavoprotein] [RHEA:14477]
Member: 3-hydroxyacyl-CoA dehydrogenase (EC 1.1.1.35). Genes: AWB79_00191 (A0A157Z3D6), AWB79_04794 (A0A158C5T7), AWB79_06954 (A0A158DFT6)
  a (3S)-3-hydroxyacyl-CoA + NAD(+) = a 3-oxoacyl-CoA + NADH + H(+) [RHEA:22432]
